Regulon: Vang0318s00070 targets
Species: Vigna angularis
Database: PlantRegMap
Method: promoter scan with the factor's binding motif, no further support

Genes with the motif in their promoter (1398):
Vang0002ss00030, Vang0002ss00270, Vang0002ss00490, Vang0002ss00630, Vang0002ss00740, Vang0002ss00890, Vang0002ss00920, Vang0002ss01300, Vang0002ss01370, Vang0002ss01460, Vang0002ss01620, Vang0002ss01680, Vang0002ss01820, Vang0002ss02010, Vang0002ss02030, Vang0002ss02090, Vang0004ss00300, Vang0004ss00860, Vang0004ss00920, Vang0004ss00990, Vang0004ss01060, Vang0005s00060, Vang0005s00640, Vang0005s00770, Vang0005s00780,
Vang0005s01390, Vang0005s01610, Vang0010ss00400, Vang0010ss00420, Vang0010ss01270, Vang0010ss01320, Vang0010ss01440, Vang0010ss01520, Vang0010ss01930, Vang0010ss02020, Vang0010ss02360, Vang0010ss02800, Vang0010ss02900, Vang0010ss03020, Vang0010ss03160, Vang0010ss03220, Vang0010ss03250, Vang0011ss00070, Vang0013ss00330, Vang0013ss00570, Vang0013ss00590, Vang0013ss00900, Vang0016ss00070, Vang0017s00130, Vang0017s00310,
Vang0017s00410, Vang0017s00500, Vang0017s00950, Vang0017s01150, Vang0021ss00160, Vang0021ss00170, Vang0021ss00200, Vang0021ss00740, Vang0021ss00760, Vang0021ss00810, Vang0021ss00950, Vang0021ss01000, Vang0021ss01040, Vang0021ss01480, Vang0021ss01660, Vang0021ss01730, Vang0021ss01820, Vang0021ss02100, Vang0021ss02540, Vang0022ss00090, Vang0022ss00450, Vang0022ss00750, Vang0022ss01220, Vang0022ss01440, Vang0022ss01750,
Vang0022ss01830, Vang0022ss01840, Vang0022ss02010, Vang0022ss02020, Vang0022ss02050, Vang0022ss02090, Vang0022ss02520, Vang0022ss02640, Vang0022ss02720, Vang0022ss03230, Vang0022ss03720, Vang0022ss03910, Vang0022ss03940, Vang0022ss04510, Vang0022ss04590, Vang0022ss04660, Vang0022ss04820, Vang0026ss00100, Vang0026ss00150, Vang0026ss00290, Vang0026ss00360, Vang0027ss00080, Vang0027ss00180, Vang0027ss00420, Vang0027ss00590,
Vang0027ss00780, Vang0029ss00060, Vang0029ss00080, Vang0029ss00240, Vang0029ss00320, Vang0029ss00580, Vang0029ss00630, Vang0029ss00830, Vang0032ss00040, Vang0032ss00150, Vang0032ss00530, Vang0032ss00770, Vang0032ss00820, Vang0032ss01160, Vang0032ss01300, Vang0032ss01560, Vang0032ss01570, Vang0032ss02030, Vang0032ss02450, Vang0033ss00110, Vang0033ss00630, Vang0033ss00640, Vang0033ss00740, Vang0033ss01480, Vang0033ss01520,
Vang0033ss01790, Vang0038s00150, Vang0038s00270, Vang0039ss00100, Vang0039ss00110, Vang0039ss00150, Vang0039ss00180, Vang0039ss00360, Vang0039ss00540, Vang0039ss00670, Vang0039ss01110, Vang0039ss01140, Vang0039ss01370, Vang0039ss01500, Vang0039ss01610, Vang0039ss01850, Vang0041s00090, Vang0041s00130, Vang0041s00160, Vang0041s00340, Vang0041s00410, Vang0041ss00280, Vang0041ss00440, Vang0045ss00050, Vang0045ss00180,
Vang0045ss00510, Vang0045ss00790, Vang0045ss01050, Vang0045ss01140, Vang0045ss01360, Vang0045ss01400, Vang0045ss01510, Vang0045ss01540, Vang0045ss01610, Vang0045ss01740, Vang0052ss00140, Vang0052ss00340, Vang0052ss00370, Vang0053ss00090, Vang0053ss00300, Vang0057s00100, Vang0057s00130, Vang0057s00520, Vang0057s00530, Vang0057s00610, Vang0057ss00040, Vang0057ss00080, Vang0057ss00170, Vang0057ss00250, Vang0057ss00330,
Vang0057ss00410, Vang0057ss00960, Vang0057ss01120, Vang0057ss01190, Vang0057ss01220, Vang0057ss01430, Vang0057ss01450, Vang0057ss01500, Vang0057ss01680, Vang0058ss00030, Vang0058ss00070, Vang0058ss00220, Vang0058ss00240, Vang0058ss00600, Vang0058ss00780, Vang0058ss00830, Vang0062ss00260, Vang0062ss00290, Vang0062ss00670, Vang0062ss00750, Vang0063ss00220, Vang0063ss00330, Vang0063ss00390, Vang0063ss00520, Vang0063ss00560,
Vang0063ss00620, Vang0063ss00650, Vang0063ss00700, Vang0063ss00870, Vang0063ss01040, Vang0063ss01070, Vang0063ss01090, Vang0064ss00360, Vang0064ss00510, Vang0064ss00710, Vang0064ss00790, Vang0064ss00810, Vang0065ss00170, Vang0069ss00110, Vang0069ss00790, Vang0069ss00930, Vang0069ss00940, Vang0069ss01630, Vang0069ss01870, Vang0069ss01900, Vang0070s00060, Vang0070s00180, Vang0070s00220, Vang0070s00410, Vang0070s00510,
Vang0070s00630, Vang0071ss00210, Vang0071ss00250, Vang0071ss00420, Vang0071ss00510, Vang0071ss00540, Vang0071ss00550, Vang0071ss01030, Vang0071ss01110, Vang0076s00040, Vang0076s00250, Vang0076s00480, Vang0076s00500, Vang0076s00560, Vang0082s00100, Vang0082s00350, Vang0082s00410, Vang0090s00070, Vang0090s00280, Vang0103s00200, Vang0103s00350, Vang0109s00470, Vang0109s00480, Vang0110s00330, Vang0110s00450,
Vang0112s00260, Vang0112s00350, Vang0112s00440, Vang0114s00200, Vang0114s00460, Vang0121s00580, Vang0121s00600, Vang0121s00720, Vang0121s00760, Vang0126s00020, Vang0134s00100, Vang0134s00390, Vang0134s00570, Vang0134s00600, Vang0134s00660, Vang0145s00180, Vang0145s00480, Vang0148s00130, Vang0148s00250, Vang0149s00160, Vang0149s00260, Vang0149s00330, Vang0155s00130, Vang0155s00280, Vang0155s00290,
Vang0156s00310, Vang0156s00490, Vang0156s00590, Vang0159s00040, Vang0159s00090, Vang0159s00290, Vang0159s00550, Vang0162s00090, Vang0164s00160, Vang0164s00310, Vang0171s00050, Vang0171s00060, Vang0172s00090, Vang0172s00250, Vang0173s00080, Vang0174s00430, Vang0176s00130, Vang0179s00130, Vang0182s00240, Vang0184s00150, Vang0184s00270, Vang0184s00280, Vang0189s00130, Vang0189s00180, Vang0189s00190,
Vang0189s00240, Vang0189s00260, Vang0190s00060, Vang0190s00080, Vang0191s00230, Vang0196s00060, Vang0196s00200, Vang0197s00080, Vang0197s00140, Vang0198s00220, Vang01g00010, Vang01g00080, Vang01g00270, Vang01g00300, Vang01g00830, Vang01g00860, Vang01g01310, Vang01g01660, Vang01g01840, Vang01g02330, Vang01g03060, Vang01g03090, Vang01g03220, Vang01g03270, Vang01g03850,
Vang01g03940, Vang01g04200, Vang01g04470, Vang01g04850, Vang01g04980, Vang01g05020, Vang01g05370, Vang01g05450, Vang01g05690, Vang01g05700, Vang01g05770, Vang01g05840, Vang01g05960, Vang01g06020, Vang01g06220, Vang01g06510, Vang01g06550, Vang01g06650, Vang01g06710, Vang01g06810, Vang01g06840, Vang01g07450, Vang01g07470, Vang01g07540, Vang01g07580,
Vang01g07690, Vang01g07900, Vang01g07950, Vang01g08050, Vang01g08060, Vang01g08160, Vang01g08190, Vang01g08310, Vang01g08400, Vang01g08560, Vang01g08650, Vang01g08710, Vang01g09200, Vang01g09270, Vang01g09280, Vang01g09850, Vang01g10090, Vang01g10150, Vang01g10360, Vang01g10500, Vang01g10710, Vang01g10720, Vang01g11110, Vang01g11170, Vang01g11290,
Vang01g11540, Vang01g11560, Vang01g11580, Vang01g11820, Vang01g12390, Vang01g12480, Vang01g12630, Vang01g12670, Vang01g12790, Vang01g12890, Vang01g13100, Vang01g13110, Vang01g13170, Vang01g13370, Vang01g13410, Vang01g13640, Vang01g13810, Vang01g13820, Vang01g14080, Vang01g14320, Vang01g14590, Vang01g14630, Vang01g14650, Vang01g14810, Vang01g15030,
Vang01g15160, Vang01g15210, Vang01g15250, Vang01g15310, Vang01g15360, Vang01g15900, Vang01g15930, Vang01g16000, Vang01g16200, Vang01g16370, Vang01g16430, Vang01g16460, Vang01g16650, Vang01g16680, Vang01g16750, Vang01g16980, Vang01g17410, Vang01g17500, Vang01g17610, Vang01g17680, Vang01g17810, Vang01g18050, Vang01g18680, Vang01g18690, Vang01g18780,
Vang01g18870, Vang01g18900, Vang01g18990, Vang01g19160, Vang01g19390, Vang0200s00180, Vang0203s00100, Vang0203s00210, Vang0203s00300, Vang0204s00150, Vang0205s00160, Vang0206s00170, Vang0214s00140, Vang0214s00160, Vang0216s00180, Vang0216s00220, Vang0216s00230, Vang0216s00260, Vang0216s00290, Vang0216s00400, Vang0216s00460, Vang0217s00050, Vang0221s00190, Vang0221s00230, Vang0228s00050,
Vang0229s00040, Vang0229s00050, Vang0229s00170, Vang0229s00380, Vang0236s00080, Vang0236s00150, Vang0236s00170, Vang0236s00180, Vang0236s00200, Vang0236s00410, Vang0250s00160, Vang0250s00200, Vang0254s00170, Vang0254s00240, Vang0255s00080, Vang0256s00120, Vang0256s00240, Vang0259s00110, Vang0259s00150, Vang0260s00200, Vang0262s00110, Vang0262s00220, Vang0263s00060, Vang0272s00020, Vang0276s00020,
Vang0276s00090, Vang0276s00230, Vang0276s00280, Vang0279s00070, Vang0286s00020, Vang0293s00050, Vang0295s00030, Vang0295s00230, Vang02g00110, Vang02g00250, Vang02g00690, Vang02g00780, Vang02g01210, Vang02g01240, Vang02g01440, Vang02g01890, Vang02g02420, Vang02g02630, Vang02g02850, Vang02g02940, Vang02g03380, Vang02g03490, Vang02g03620, Vang02g03820, Vang02g03830,
Vang02g03890, Vang02g04330, Vang02g04500, Vang02g04570, Vang02g04940, Vang02g05020, Vang02g05280, Vang02g05700, Vang02g05770, Vang02g05830, Vang02g06020, Vang02g06420, Vang02g06580, Vang02g06640, Vang02g06760, Vang02g06870, Vang02g07150, Vang02g07430, Vang02g07570, Vang02g07730, Vang02g07820, Vang02g07840, Vang02g08120, Vang02g08350, Vang02g08740,
Vang02g09040, Vang02g09360, Vang02g09540, Vang02g09600, Vang02g09800, Vang02g09940, Vang02g09950, Vang02g10050, Vang02g10100, Vang02g10270, Vang02g10290, Vang02g10480, Vang02g11090, Vang02g11210, Vang02g11230, Vang02g11450, Vang02g11610, Vang02g11980, Vang02g12030, Vang02g12300, Vang02g12580, Vang02g12960, Vang02g13700, Vang02g13810, Vang02g13870,
Vang02g14640, Vang02g14710, Vang02g14720, Vang02g15300, Vang02g15530, Vang02g15800, Vang0304s00160, Vang0304s00210, Vang0304s00220, Vang0304s00230, Vang0304s00250, Vang0306s00060, Vang0308s00010, Vang0308s00190, Vang0308s00270, Vang0309s00190, Vang0312s00050, Vang0312s00070, Vang0312s00080, Vang0312s00090, Vang0313s00060, Vang0318s00050, Vang0319s00150, Vang0322s00060, Vang0326s00040,
Vang0326s00060, Vang0330s00050, Vang0330s00080, Vang0332s00040, Vang0333s00060, Vang0333s00170, Vang0335s00090, Vang0335s00120, Vang0336s00160, Vang0337s00090, Vang0340s00130, Vang0345s00050, Vang0346s00080, Vang0346s00160, Vang0349s00150, Vang0361s00100, Vang0364s00200, Vang0370s00030, Vang0372s00100, Vang0374s00020, Vang0374s00120, Vang0376s00010, Vang0376s00130, Vang0380s00170, Vang0380s00190,
Vang0387s00090, Vang0387s00130, Vang0387s00260, Vang0387s00290, Vang0387s00340, Vang0387s00360, Vang0393s00100, Vang0393s00120, Vang0397s00150, Vang0397s00160, Vang03g00350, Vang03g00430, Vang03g00440, Vang03g00540, Vang03g00630, Vang03g00740, Vang03g00850, Vang03g00910, Vang03g01020, Vang03g01080, Vang03g01310, Vang03g01570, Vang03g02170, Vang03g02360, Vang03g02400,
Vang03g02430, Vang03g02440, Vang03g02680, Vang03g02750, Vang03g03160, Vang03g03190, Vang03g03480, Vang03g03620, Vang03g04050, Vang03g04450, Vang03g04460, Vang03g04650, Vang03g05150, Vang03g05230, Vang03g06010, Vang03g06130, Vang03g06180, Vang03g06270, Vang03g06360, Vang03g06590, Vang03g06770, Vang03g06930, Vang03g07050, Vang03g07620, Vang03g07730,
Vang03g07920, Vang03g08070, Vang03g08180, Vang03g08190, Vang03g08430, Vang03g08660, Vang03g08780, Vang03g08830, Vang03g08850, Vang03g09000, Vang03g09010, Vang03g09160, Vang03g09660, Vang03g09670, Vang03g09690, Vang03g09700, Vang03g09730, Vang03g09770, Vang03g09780, Vang03g09830, Vang03g09870, Vang03g10010, Vang03g10220, Vang03g10370, Vang03g10500,
Vang03g10760, Vang03g11170, Vang03g11230, Vang03g11500, Vang03g11690, Vang03g12000, Vang03g12020, Vang03g12080, Vang03g12210, Vang03g12690, Vang03g12760, Vang03g13230, Vang03g13320, Vang03g13330, Vang03g13340, Vang03g13500, Vang03g14130, Vang03g14300, Vang03g14430, Vang03g14650, Vang03g14730, Vang03g14990, Vang03g15060, Vang03g15570, Vang03g15700,
Vang03g15770, Vang03g15810, Vang03g16200, Vang03g16660, Vang03g17400, Vang03g17470, Vang03g17480, Vang03g17590, Vang03g17950, Vang0402s00040, Vang0402s00130, Vang0404s00110, Vang0411s00070, Vang0411s00100, Vang0412s00010, Vang0419s00020, Vang0439s00060, Vang0441s00020, Vang0444s00100, Vang0447s00020, Vang0449s00050, Vang0450s00030, Vang0453s00170, Vang0461s00050, Vang0472s00070,
Vang0488s00040, Vang0489s00050, Vang0489s00060, Vang0496s00030, Vang04g00150, Vang04g00270, Vang04g00380, Vang04g00690, Vang04g00780, Vang04g01280, Vang04g01290, Vang04g01890, Vang04g02110, Vang04g02640, Vang04g02650, Vang04g03370, Vang04g03460, Vang04g03620, Vang04g03700, Vang04g04050, Vang04g04200, Vang04g04390, Vang04g04460, Vang04g04700, Vang04g04740,
Vang04g04770, Vang04g05000, Vang04g05080, Vang04g05120, Vang04g05190, Vang04g05260, Vang04g05390, Vang04g05720, Vang04g05950, Vang04g06300, Vang04g06310, Vang04g07860, Vang04g08020, Vang04g08120, Vang04g08180, Vang04g08190, Vang04g08230, Vang04g08270, Vang04g08420, Vang04g08610, Vang04g08710, Vang04g08800, Vang04g09240, Vang04g09250, Vang04g09420,
Vang04g09460, Vang04g09550, Vang04g09600, Vang04g09700, Vang04g09800, Vang04g09870, Vang04g10180, Vang04g10260, Vang04g10300, Vang04g10380, Vang04g10450, Vang04g10500, Vang04g10830, Vang04g11340, Vang04g11520, Vang04g11600, Vang04g12270, Vang04g12930, Vang04g12960, Vang04g13040, Vang04g13070, Vang04g13190, Vang04g13200, Vang04g13330, Vang04g13430,
Vang04g14500, Vang04g14560, Vang04g14570, Vang04g14710, Vang04g15360, Vang04g15540, Vang04g15590, Vang04g15600, Vang04g16030, Vang04g16150, Vang04g16270, Vang04g16290, Vang04g16620, Vang04g16730, Vang04g16860, Vang04g17240, Vang04g17330, Vang0502s00010, Vang0502s00040, Vang0505s00110, Vang0533s00020, Vang0533s00060, Vang0533s00070, Vang0537s00080, Vang0538s00080,
Vang0543s00020, Vang0543s00040, Vang0543s00090, Vang0544s00050, Vang0566s00030, Vang0569s00040, Vang0569s00070, Vang0571s00060, Vang0578s00060, Vang0578s00080, Vang0578s00090, Vang0578s00100, Vang0578s00130, Vang0581s00040, Vang0588s00010, Vang0595s00030, Vang05g00180, Vang05g00310, Vang05g00360, Vang05g00950, Vang05g00970, Vang05g01270, Vang05g01610, Vang05g01730, Vang05g01810,
Vang05g01840, Vang05g02100, Vang05g02160, Vang05g02220, Vang05g02630, Vang05g02650, Vang05g02760, Vang05g03360, Vang05g03510, Vang05g03760, Vang05g03800, Vang05g03850, Vang05g04010, Vang05g04080, Vang05g04440, Vang05g04750, Vang05g05050, Vang05g05170, Vang05g05820, Vang05g06010, Vang05g06040, Vang05g06100, Vang05g06350, Vang05g06440, Vang05g06650,
Vang05g06710, Vang05g06980, Vang05g07070, Vang05g07270, Vang05g07420, Vang05g07430, Vang05g07460, Vang05g08140, Vang05g08160, Vang05g08240, Vang05g08870, Vang05g08980, Vang05g09260, Vang05g09310, Vang05g09410, Vang05g09530, Vang05g09740, Vang05g10420, Vang05g10440, Vang05g10460, Vang05g10480, Vang05g10630, Vang0607s00020, Vang0610s00010, Vang0610s00030,
Vang0614s00010, Vang0618s00020, Vang0620s00010, Vang0620s00040, Vang0623s00050, Vang0623s00150, Vang0627s00070, Vang0645s00080, Vang0647s00050, Vang0654s00020, Vang0654s00070, Vang0654s00090, Vang0654s00120, Vang0661s00030, Vang0674s00020, Vang0690s00010, Vang0692s00040, Vang0697s00010, Vang0697s00070, Vang0699s00020, Vang06g00640, Vang06g00740, Vang06g00880, Vang06g00910, Vang06g01220,
Vang06g01310, Vang06g01370, Vang06g01460, Vang06g01540, Vang06g01550, Vang06g01900, Vang06g02940, Vang06g03200, Vang06g03270, Vang06g03320, Vang06g03360, Vang06g03530, Vang06g03600, Vang06g03860, Vang06g03960, Vang06g04090, Vang06g04130, Vang06g04140, Vang06g04560, Vang06g04570, Vang06g04670, Vang06g05470, Vang06g05660, Vang06g05730, Vang06g05950,
Vang06g06090, Vang06g06230, Vang06g06510, Vang06g06630, Vang06g06850, Vang06g07060, Vang06g07100, Vang06g07640, Vang06g07890, Vang06g08030, Vang06g08130, Vang06g08370, Vang06g08430, Vang06g08480, Vang06g08560, Vang06g08580, Vang06g08760, Vang06g08770, Vang06g08840, Vang06g08990, Vang06g09440, Vang06g09460, Vang06g09500, Vang06g09850, Vang06g09910,
Vang06g10110, Vang06g10210, Vang06g10390, Vang06g10820, Vang06g10850, Vang06g10860, Vang06g11030, Vang06g11290, Vang06g11730, Vang06g11960, Vang06g12060, Vang06g12100, Vang06g12110, Vang06g12400, Vang06g12790, Vang06g12800, Vang06g12870, Vang06g13010, Vang06g13080, Vang06g13260, Vang06g13550, Vang06g13570, Vang06g13780, Vang06g13990, Vang06g14360,
Vang06g14370, Vang06g14400, Vang06g14510, Vang06g14630, Vang06g14680, Vang06g14690, Vang06g14950, Vang06g15390, Vang06g15430, Vang06g15540, Vang06g15560, Vang06g15670, Vang06g15730, Vang06g15770, Vang06g15990, Vang06g16390, Vang06g16610, Vang06g16900, Vang06g17020, Vang06g17100, Vang06g17270, Vang06g17330, Vang06g17370, Vang06g18090, Vang06g18260,
Vang06g18510, Vang06g18650, Vang06g19210, Vang06g19220, Vang06g19400, Vang06g19480, Vang06g19630, Vang06g19700, Vang06g20040, Vang06g20050, Vang06g20110, Vang06g20140, Vang06g20980, Vang06g21470, Vang06g21640, Vang06g21970, Vang06g22110, Vang06g22150, Vang06g22350, Vang06g22420, Vang06g22660, Vang06g22690, Vang06g22810, Vang06g22880, Vang06g23080,
Vang06g23310, Vang06g23340, Vang06g23550, Vang06g23960, Vang06g24450, Vang06g24840, Vang06g24900, Vang06g25070, Vang06g25450, Vang06g25490, Vang06g25520, Vang06g25580, Vang06g25690, Vang06g25720, Vang06g25920, Vang0715s00010, Vang0730s00010, Vang0731s00040, Vang0733s00030, Vang0733s00080, Vang0734s00030, Vang0736s00010, Vang0746s00040, Vang0751s00040, Vang0752s00050,
Vang0761s00010, Vang0763s00030, Vang0767s00040, Vang0769s00010, Vang0775s00010, Vang0776s00040, Vang0784s00040, Vang0788s00070, Vang0789s00080, Vang0796s00010, Vang0796s00030, Vang07g00140, Vang07g00200, Vang07g00320, Vang07g00360, Vang07g00540, Vang07g00680, Vang07g00950, Vang07g01020, Vang07g01220, Vang07g01260, Vang07g01410, Vang07g01450, Vang07g01550, Vang07g01600,
Vang07g02070, Vang07g02100, Vang07g02180, Vang07g02320, Vang07g02770, Vang07g03050, Vang07g03200, Vang07g03440, Vang07g03510, Vang07g03540, Vang07g03560, Vang07g03670, Vang07g04010, Vang07g04120, Vang07g04370, Vang07g04460, Vang07g04480, Vang07g04720, Vang07g05640, Vang07g05700, Vang07g05760, Vang07g05920, Vang07g06090, Vang07g06250, Vang07g06290,
Vang07g06830, Vang07g06890, Vang07g07010, Vang07g07030, Vang07g07280, Vang07g07440, Vang07g07780, Vang07g07870, Vang07g07930, Vang07g08130, Vang07g08350, Vang07g08390, Vang07g08560, Vang0800s00020, Vang0841s00010, Vang0845s00030, Vang0847s00020, Vang0857s00040, Vang0892s00010, Vang0894s00010, Vang0895s00010, Vang08g00130, Vang08g00810, Vang08g00910, Vang08g01000,
Vang08g01120, Vang08g01240, Vang08g01390, Vang08g01510, Vang08g01540, Vang08g01650, Vang08g01760, Vang08g02010, Vang08g02020, Vang08g02140, Vang08g02230, Vang08g02380, Vang08g02430, Vang08g02460, Vang08g02500, Vang08g02750, Vang08g03000, Vang08g03240, Vang08g03360, Vang08g04200, Vang08g04580, Vang08g04640, Vang08g04800, Vang08g04840, Vang08g05000,
Vang08g05050, Vang08g05060, Vang08g05190, Vang08g05520, Vang08g05750, Vang08g05850, Vang08g06020, Vang08g06400, Vang08g06440, Vang08g06610, Vang0932s00010, Vang0934s00050, Vang0949s00030, Vang0949s00040, Vang0960s00020, Vang0968s00020, Vang0972s00020, Vang0978s00010, Vang0987s00010, Vang0987s00040, Vang0990s00050, Vang0994s00040, Vang0999s00010, Vang09g00380, Vang09g00560,
Vang09g00820, Vang09g00980, Vang09g01140, Vang09g01210, Vang09g01470, Vang09g01630, Vang09g01900, Vang09g02160, Vang09g02480, Vang09g03000, Vang09g03060, Vang09g03450, Vang09g03770, Vang09g04150, Vang09g04250, Vang09g04920, Vang09g05050, Vang09g05100, Vang09g05290, Vang09g05310, Vang09g05320, Vang09g05360, Vang09g05610, Vang09g05700, Vang09g05890,
Vang09g06110, Vang09g06530, Vang09g06620, Vang09g06630, Vang09g06840, Vang09g06990, Vang09g07130, Vang09g07150, Vang09g07650, Vang09g08080, Vang09g08410, Vang09g08660, Vang09g08670, Vang09g08760, Vang09g08780, Vang09g08810, Vang09g08920, Vang09g09100, Vang09g09160, Vang1002s00020, Vang1010s00030, Vang1012s00010, Vang1028s00020, Vang1031s00030, Vang1086s00020,
Vang10g00390, Vang10g00700, Vang10g01010, Vang10g01170, Vang10g01230, Vang10g01380, Vang10g01580, Vang10g01640, Vang10g02180, Vang10g02260, Vang10g02430, Vang10g03290, Vang10g03510, Vang10g03570, Vang10g03770, Vang10g03860, Vang10g03960, Vang10g04060, Vang10g04340, Vang10g04460, Vang10g04470, Vang10g04630, Vang10g04760, Vang10g04930, Vang10g05240,
Vang10g05430, Vang10g05440, Vang10g05530, Vang10g05620, Vang10g05760, Vang10g06080, Vang10g06730, Vang10g07220, Vang1155s00010, Vang1155s00020, Vang1181s00010, Vang11g00040, Vang11g00190, Vang11g00220, Vang11g00290, Vang11g00360, Vang11g00650, Vang11g00690, Vang11g00740, Vang11g01170, Vang11g01260, Vang11g01460, Vang11g01690, Vang11g01930, Vang11g02320,
Vang11g02390, Vang11g02500, Vang11g02530, Vang11g02660, Vang11g02690, Vang11g02700, Vang11g02720, Vang11g03110, Vang11g03390, Vang11g04000, Vang11g04140, Vang11g04460, Vang11g04640, Vang11g04850, Vang11g04990, Vang11g05070, Vang11g05200, Vang11g05810, Vang11g06000, Vang11g06010, Vang11g06210, Vang11g06230, Vang11g06290, Vang11g06300, Vang11g06500,
Vang11g06760, Vang11g06800, Vang11g06850, Vang11g07290, Vang11g07300, Vang11g07320, Vang11g07570, Vang11g07650, Vang11g07810, Vang11g08140, Vang11g08270, Vang11g08380, Vang11g08580, Vang11g08800, Vang11g09010, Vang11g09350, Vang11g09650, Vang11g09940, Vang11g10190, Vang11g10390, Vang11g10720, Vang11g11600, Vang11g12720, Vang11g13140, Vang11g13160,
Vang11g13400, Vang11g13610, Vang11g13640, Vang11g13780, Vang11g13850, Vang11g13860, Vang11g13910, Vang11g13970, Vang11g14140, Vang11g14260, Vang11g14620, Vang11g14670, Vang11g14720, Vang11g14950, Vang11g14960, Vang11g15450, Vang11g15500, Vang11g15520, Vang11g15740, Vang11g16070, Vang11g16230, Vang11g16790, Vang11g16940, Vang11g17130, Vang11g17260,
Vang11g17410, Vang11g17540, Vang11g17550, Vang11g17700, Vang11g17820, Vang11g18050, Vang11g18060, Vang11g18200, Vang11g18650, Vang11g18990, Vang1233s00010, Vang1701s00010, Vang1879s00010, Vang1905s00010, Vang1927s00010, Vang2017s00010, Vang2039s00010, Vang2178s00010, Vang2724s00010, Vang2871s00010, Vang2937s00010, Vang3044s00010, Vang3113s00010
